Tetrahydrofolate biosynthesis in Phascolarctobacterium succinatutens YIT 12067

Class: Cofactor biosynthesis. Proteins placed by automatic annotation (unreviewed entries).

Sub-pathway: 2-amino-4-hydroxy-6-hydroxymethyl-7,8-dihydropteridine diphosphate from 7,8-dihydroneopterin triphosphate
Step 4 of 4: 2-amino-4-hydroxy-6-hydroxymethyldihydropteridine diphosphokinase (EC 2.7.6.3). Genes: folK (HMPREF9443_00742, E8LD18)
  6-hydroxymethyl-7,8-dihydropterin + ATP = (7,8-dihydropterin-6-yl)methyl diphosphate + AMP + H(+) [RHEA:11412]

Sub-pathway: 7,8-dihydrofolate from 2-amino-4-hydroxy-6-hydroxymethyl-7,8-dihydropteridine diphosphate and 4-aminobenzoate
Step 1 of 2: dihydropteroate synthase (EC 2.5.1.15). Genes: folP (HMPREF9443_00743, E8LD19)
  (7,8-dihydropterin-6-yl)methyl diphosphate + 4-aminobenzoate = 7,8-dihydropteroate + diphosphate [RHEA:19949]
